# Quorum sensing - Candidatus Tyloplasma litorale
KEGG pathway tll02024
Organism: Candidatus Tyloplasma litorale (Prokaryotes > Bacteria > Mycoplasmatota > Tyloplasma)
Projected from a reference pathway through KEGG orthologs, so not all of it need apply to this organism.
Only part of this genome's gene assignments is listed here.
Class: Cellular Processes > Cellular community - prokaryotes

Genes:
secA (TYPL_4920): preprotein translocase subunit SecA [K03070; EC 7.4.2.8]
TYPL_4750: preprotein translocase subunit SecE [K03073]
TYPL_0640: preprotein translocase subunit SecG [K03075]
secY (TYPL_0970): preprotein translocase subunit SecY [K03076]
ffh (TYPL_1440): signal recognition particle subunit SRP54 [K03106; EC 3.6.5.4]
ftsY (TYPL_1650): fused signal recognition particle receptor [K03110]
